Pathway: Carbapenem biosynthesis - Bacillus aerophilus
KEGG pathway baer00332
Organism: Bacillus aerophilus (Prokaryotes > Bacteria > Bacilli > Bacillus)
The steps and any description are KEGG's general ones. This genome's genes are matched to them by orthology.
Class: Metabolism > Biosynthesis of other secondary metabolites

Reactions
L-Glutamate => L-Glutamyl 5-phosphate. ATP + L-Glutamate <=> ADP + L-Glutamyl 5-phosphate (R00239, EC 2.7.2.11). Catalysed by glutamate 5-kinase: BAE_13945, proB (BAE_17000).
L-Glutamyl 5-phosphate => L-Glutamate 5-semialdehyde. L-Glutamate 5-semialdehyde + Orthophosphate + NADP+ <=> L-Glutamyl 5-phosphate + NADPH + H+ (R03313, EC 1.2.1.41). Catalysed by glutamate-5-semialdehyde dehydrogenase: BAE_13950, BAE_16995.
